A KEGG organism pathway
Organism: Vibrio campbellii ATCC BAA-1116 (Prokaryotes > Bacteria > other Gammaproteobacteria > Vibrio)
Derived from the reference map by orthology, which does not show that the pathway is active here.

Reaction sequence 1:
(1) Acetyl-CoA + Oxaloacetate <=> Citrate. Citrate + CoA <=> Acetyl-CoA + H2O + Oxaloacetate (R00351, EC 2.3.3.1, 2.3.3.5). Catalysed by citrate synthase: VIBHAR_01350; 2-methylcitrate synthase: VIBHAR_02396.
(2) Citrate <=> Isocitrate. Citrate <=> cis-Aconitate + H2O (R01325, EC 4.2.1.3). Catalysed by aconitate hydratase 2 / 2-methylisocitrate dehydratase: VIBHAR_03440. Then: Isocitrate <=> cis-Aconitate + H2O (R01900, EC 4.2.1.3). Catalysed by aconitate hydratase 2 / 2-methylisocitrate dehydratase: VIBHAR_03440. Alternatively: Citrate <=> Isocitrate (R01324, EC 4.2.1.3). Catalysed by aconitate hydratase 2 / 2-methylisocitrate dehydratase: VIBHAR_03440.
(3) Isocitrate => 2-Oxoglutarate. Isocitrate + NADP+ <=> Oxalosuccinate + NADPH + H+ (R01899, EC 1.1.1.42). Catalysed by isocitrate dehydrogenase: VIBHAR_01563. Then: Oxalosuccinate <=> 2-Oxoglutarate + CO2 (R00268, EC 1.1.1.42). Catalysed by isocitrate dehydrogenase: VIBHAR_01563. Alternatively: Isocitrate + NADP+ <=> 2-Oxoglutarate + CO2 + NADPH + H+ (R00267, EC 1.1.1.42). Catalysed by isocitrate dehydrogenase: VIBHAR_01563.
(4) 2-Oxoglutarate + Enzyme N6-(lipoyl)lysine => [Dihydrolipoyllysine-residue succinyltransferase] S-succinyldihydrolipoyllysine. 2-Oxoglutarate + Thiamin diphosphate <=> 3-Carboxy-1-hydroxypropyl-ThPP + CO2 (R00621, EC 1.2.4.2). Catalysed by 2-oxoglutarate dehydrogenase E1 component: VIBHAR_01355. Then: 3-Carboxy-1-hydroxypropyl-ThPP + Enzyme N6-(lipoyl)lysine <=> [Dihydrolipoyllysine-residue succinyltransferase] S-succinyldihydrolipoyllysine + Thiamin diphosphate (R03316, EC 1.2.4.2). Catalysed by 2-oxoglutarate dehydrogenase E1 component: VIBHAR_01355. Alternatively: 2-Oxoglutarate + Enzyme N6-(lipoyl)lysine <=> [Dihydrolipoyllysine-residue succinyltransferase] S-succinyldihydrolipoyllysine + CO2 (R01700, EC 1.2.4.2). Catalysed by 2-oxoglutarate dehydrogenase E1 component: VIBHAR_01355.
(5) [Dihydrolipoyllysine-residue succinyltransferase] S-succinyldihydrolipoyllysine <=> Succinyl-CoA + Enzyme N6-(dihydrolipoyl)lysine. Succinyl-CoA + Enzyme N6-(dihydrolipoyl)lysine <=> CoA + [Dihydrolipoyllysine-residue succinyltransferase] S-succinyldihydrolipoyllysine (R02570, EC 2.3.1.61). Catalysed by 2-oxoglutarate dehydrogenase E2 component (dihydrolipoamide succinyltransferase): VIBHAR_01356.
(6) Enzyme N6-(dihydrolipoyl)lysine <=> Enzyme N6-(lipoyl)lysine. Enzyme N6-(dihydrolipoyl)lysine + NAD+ <=> Enzyme N6-(lipoyl)lysine + NADH + H+ (R07618, EC 1.8.1.4). Catalysed by dihydrolipoyl dehydrogenase: VIBHAR_00037, VIBHAR_03462.
(7) Succinyl-CoA <=> Succinate. ATP + Succinate + CoA <=> ADP + Orthophosphate + Succinyl-CoA (R00405, EC 6.2.1.5). Catalysed by succinyl-CoA synthetase alpha subunit: VIBHAR_01358; succinyl-CoA synthetase beta subunit: VIBHAR_01357.
(8) Succinate <=> Fumarate. Quinone + Succinate <=> Hydroquinone + Fumarate (R02164, EC 1.3.5.1). Catalysed by succinate dehydrogenase flavoprotein subunit: VIBHAR_01353; succinate dehydrogenase iron-sulfur subunit: VIBHAR_01354; succinate dehydrogenase cytochrome b subunit: VIBHAR_01351; succinate dehydrogenase membrane anchor subunit: VIBHAR_01352; succinate dehydrogenase flavoprotein subunit: VIBHAR_00131; succinate dehydrogenase iron-sulfur subunit: VIBHAR_00132; succinate dehydrogenase subunit C: VIBHAR_00133; succinate dehydrogenase subunit D: VIBHAR_00134.
(9) Fumarate <=> (S)-Malate. (S)-Malate <=> Fumarate + H2O (R01082, EC 4.2.1.2). Catalysed by fumarate hydratase, class I: VIBHAR_01915; fumarate hydratase, class II: VIBHAR_00163.
(10) (S)-Malate <=> Oxaloacetate. (S)-Malate + NAD+ <=> Oxaloacetate + NADH + H+ (R00342, EC 1.1.1.37). Catalysed by malate dehydrogenase: VIBHAR_00795.

Reaction sequence 2:
(1) Pyruvate + Thiamin diphosphate => 2-(alpha-Hydroxyethyl)thiamine diphosphate. Pyruvate + Thiamin diphosphate <=> 2-(alpha-Hydroxyethyl)thiamine diphosphate + CO2 (R00014, EC 1.2.4.1). Catalysed by pyruvate dehydrogenase E1 component: VIBHAR_03464.
(2) 2-(alpha-Hydroxyethyl)thiamine diphosphate + Enzyme N6-(lipoyl)lysine <=> [Dihydrolipoyllysine-residue acetyltransferase] S-acetyldihydrolipoyllysine + Thiamin diphosphate (R03270, EC 1.2.4.1). Catalysed by pyruvate dehydrogenase E1 component: VIBHAR_03464.
(3) [Dihydrolipoyllysine-residue acetyltransferase] S-acetyldihydrolipoyllysine <=> Acetyl-CoA + Enzyme N6-(dihydrolipoyl)lysine. Acetyl-CoA + Enzyme N6-(dihydrolipoyl)lysine <=> CoA + [Dihydrolipoyllysine-residue acetyltransferase] S-acetyldihydrolipoyllysine (R02569, EC 2.3.1.12). Catalysed by pyruvate dehydrogenase E2 component (dihydrolipoyllysine-residue acetyltransferase): VIBHAR_03463.
- Alternative to steps 1-3: Pyruvate => Acetyl-CoA. Pyruvate + CoA + NAD+ <=> Acetyl-CoA + CO2 + NADH + H+ (R00209, EC 1.2.1.104). Catalysed by pyruvate dehydrogenase E1 component: VIBHAR_03464; dihydrolipoyl dehydrogenase: VIBHAR_00037, VIBHAR_03462; pyruvate dehydrogenase E2 component (dihydrolipoyllysine-residue acetyltransferase): VIBHAR_03463.
(4) Enzyme N6-(dihydrolipoyl)lysine <=> Enzyme N6-(lipoyl)lysine. Reaction R07618 (VIBHAR_00037, VIBHAR_03462), as in step 6 of reaction sequence 1.

Further reactions:
- Oxaloacetate => Phosphoenolpyruvate. ATP + Oxaloacetate <=> ADP + Phosphoenolpyruvate + CO2 (R00341, EC 4.1.1.49). Catalysed by phosphoenolpyruvate carboxykinase (ATP): VIBHAR_00597.

The pathway described above: Citrate cycle (TCA cycle) - Vibrio campbellii ATCC BAA-1116
KEGG pathway vha00020
Class: Metabolism > Carbohydrate metabolism

The citrate cycle (TCA cycle, Krebs cycle) is an important aerobic pathway for the final steps of the oxidation of carbohydrates and fatty acids. The cycle starts with acetyl-CoA, the activated form of acetate, derived from glycolysis and pyruvate oxidation for carbohydrates and from beta oxidation of fatty acids. The two-carbon acetyl group in acetyl-CoA is transferred to the four-carbon compound of oxaloacetate to form the six-carbon compound of citrate. In a series of reactions two carbons in citrate are oxidized to CO2 and the reaction pathway supplies NADH for use in the oxidative phosphorylation and other metabolic processes. The pathway also supplies important precursor metabolites including 2-oxoglutarate. At the end of the cycle the remaining four-carbon part is transformed back to oxaloacetate. According to the genome sequence data, many organisms seem to lack genes for the full cycle, but contain genes for specific segments.

Modules complete in this genome:
- Citrate cycle, first carbon oxidation, oxaloacetate => 2-oxoglutarate (M00010)
- Citrate cycle, second carbon oxidation, 2-oxoglutarate => oxaloacetate (M00011)
- Gluconeogenesis, oxaloacetate => fructose-6P (M00003)
- Citrate cycle (TCA cycle, Krebs cycle) (M00009)
- Pyruvate oxidation, pyruvate => acetyl-CoA (M00307)
- Methylcitrate cycle (M00982)
